Iron-sulfur cluster biosynthesis in Terriglobus saanensis SP1PR4

Class: Cofactor biosynthesis. Proteins placed by automatic annotation (unreviewed entries).

Member: cysteine desulfurase (EC 2.8.1.7). Genes: iscS (AciPR4_0132, E8UZ28)
  (sulfur carrier)-H + L-cysteine = (sulfur carrier)-SH + L-alanine [RHEA:43892]
